OPUNC07G04680 targets (part 1 of 2)
Oryza punctata, PlantRegMap

Method: promoter scan with the factor's binding motif, no further support

Genes with the motif in their promoter (2854):
OPUNC08G07420, OPUNC01G17500, OPUNC08G12530, OPUNC05G03330, OPUNC01G37320, OPUNC05G01080, OPUNC01G04520, OPUNC01G44480, OPUNC10G02260, OPUNC06G01090, OPUNC03G07540, OPUNC08G02530, OPUNC01G14680, EPlOPUG00000003096, OPUNC01G44640, OPUNC12G02820, OPUNC08G05810, EPlOPUG00000001511, OPUNC03G00150, OPUNC06G01100, OPUNC06G17160, EPlOPUG00000001435, EPlOPUG00000000388, EPlOPUG00000001773, OPUNC06G08720,
OPUNC05G02450, EPlOPUG00000002355, OPUNC05G15450, OPUNC11G06040, OPUNC06G16560, OPUNC02G31420, OPUNC02G26180, OPUNC02G24750, EPlOPUG00000000011, OPUNC02G17490, OPUNC03G20300, OPUNC10G11850, OPUNC05G20710, OPUNC10G12440, OPUNC01G05810, OPUNC02G05330, OPUNC05G18160, OPUNC01G23260, OPUNC05G12290, EPlOPUG00000002345, OPUNC03G05470, OPUNC11G09900, OPUNC10G09430, OPUNC06G03380, EPlOPUG00000003531,
OPUNC03G25220, OPUNC05G04090, EPlOPUG00000003673, EPlOPUG00000003308, OPUNC03G37890, EPlOPUG00000000562, OPUNC03G20030, OPUNC09G14460, OPUNC01G36430, OPUNC01G42860, OPUNC03G18100, OPUNC06G02780, OPUNC07G21690, OPUNC03G08990, OPUNC07G09160, OPUNC12G02420, OPUNC08G13930, OPUNC07G16120, OPUNC07G23540, OPUNC01G42150, OPUNC04G06900, OPUNC07G14560, OPUNC04G02180, OPUNC06G06680, EPlOPUG00000003535,
OPUNC03G23660, OPUNC11G13870, OPUNC02G07900, OPUNC02G14140, OPUNC01G01440, OPUNC03G29750, OPUNC07G06840, EPlOPUG00000002915, OPUNC12G15760, OPUNC11G14650, EPlOPUG00000001457, OPUNC12G04040, OPUNC09G03070, OPUNC11G16950, OPUNC03G02120, OPUNC03G01720, EPlOPUG00000004041, OPUNC03G04180, OPUNC11G14280, EPlOPUG00000001037, OPUNC05G09550, EPlOPUG00000004785, OPUNC08G20360, OPUNC01G13240, OPUNC03G33590,
OPUNC05G22190, OPUNC08G12090, OPUNC10G16430, OPUNC01G20040, OPUNC04G15500, OPUNC11G15550, OPUNC03G25170, OPUNC10G12260, OPUNC01G12010, EPlOPUG00000005176, OPUNC05G09430, OPUNC07G18340, OPUNC04G19460, OPUNC07G23770, OPUNC02G01860, OPUNC07G20080, OPUNC02G05700, EPlOPUG00000002053, OPUNC02G02460, OPUNC05G07720, EPlOPUG00000004393, EPlOPUG00000003638, OPUNC09G14080, OPUNC10G13280, OPUNC06G10720,
OPUNC11G00030, EPlOPUG00000000371, OPUNC02G18890, OPUNC02G31110, EPlOPUG00000001913, OPUNC03G06560, EPlOPUG00000001297, OPUNC07G21740, OPUNC01G40710, OPUNC03G01790, OPUNC04G07510, OPUNC06G00290, OPUNC01G15050, OPUNC02G30870, OPUNC02G34660, OPUNC02G02510, OPUNC06G14810, OPUNC05G00140, EPlOPUG00000001329, OPUNC04G20970, OPUNC01G44400, OPUNC03G29100, OPUNC07G23730, OPUNC06G20870, OPUNC05G20610,
OPUNC01G10380, OPUNC12G13350, OPUNC11G20180, OPUNC07G06330, OPUNC02G10020, OPUNC08G01870, OPUNC02G01140, EPlOPUG00000001118, OPUNC09G17530, OPUNC03G16770, OPUNC08G10890, OPUNC03G18220, EPlOPUG00000002071, EPlOPUG00000003390, OPUNC05G03820, OPUNC03G03540, EPlOPUG00000000887, EPlOPUG00000002495, OPUNC06G04480, OPUNC01G21310, EPlOPUG00000004361, OPUNC03G16990, OPUNC03G18310, OPUNC09G00600, OPUNC06G01920,
OPUNC10G00210, OPUNC01G27690, OPUNC02G06730, EPlOPUG00000004852, OPUNC05G21820, OPUNC09G06430, OPUNC03G12760, EPlOPUG00000000771, EPlOPUG00000000946, EPlOPUG00000001442, OPUNC03G13490, EPlOPUG00000003192, OPUNC03G27900, EPlOPUG00000001751, OPUNC01G05160, OPUNC08G13920, OPUNC07G12790, OPUNC09G13370, OPUNC04G01770, EPlOPUG00000002264, OPUNC02G10310, OPUNC02G20440, EPlOPUG00000002574, OPUNC06G22020, OPUNC01G20540,
OPUNC07G23350, EPlOPUG00000001036, OPUNC02G05200, OPUNC04G05400, OPUNC06G07260, OPUNC06G21740, OPUNC09G12640, EPlOPUG00000002726, OPUNC03G08850, OPUNC12G13720, OPUNC05G03570, EPlOPUG00000003882, OPUNC07G06640, OPUNC08G00540, OPUNC08G09430, OPUNC10G09970, OPUNC01G19890, OPUNC06G18730, OPUNC10G01390, OPUNC01G17690, OPUNC05G06080, OPUNC10G00520, OPUNC01G08800, OPUNC03G22880, EPlOPUG00000001487,
OPUNC04G19060, OPUNC07G12070, OPUNC10G04460, EPlOPUG00000000881, OPUNC11G03760, OPUNC11G08420, EPlOPUG00000000100, OPUNC03G15800, EPlOPUG00000002691, EPlOPUG00000004557, OPUNC10G12920, OPUNC10G17620, OPUNC07G22520, OPUNC09G09530, EPlOPUG00000003077, OPUNC11G14560, EPlOPUG00000000581, OPUNC06G24440, EPlOPUG00000000430, OPUNC05G14700, OPUNC11G16010, OPUNC03G21340, EPlOPUG00000002423, OPUNC01G39480, OPUNC09G14700,
OPUNC08G02740, EPlOPUG00000003053, OPUNC10G11900, OPUNC03G28570, OPUNC09G01730, OPUNC01G37950, OPUNC08G18110, OPUNC05G11160, OPUNC05G12140, OPUNC02G14740, EPlOPUG00000005107, OPUNC02G09150, OPUNC12G04020, OPUNC04G00480, OPUNC09G16020, OPUNC07G17960, OPUNC05G00550, OPUNC07G21320, EPlOPUG00000004458, OPUNC01G36960, OPUNC09G08460, EPlOPUG00000003074, OPUNC04G22800, OPUNC04G03810, OPUNC04G17090,
EPlOPUG00000003430, OPUNC03G04020, EPlOPUG00000004164, OPUNC03G37860, EPlOPUG00000004814, OPUNC07G01250, OPUNC07G07440, OPUNC03G31780, OPUNC01G01270, OPUNC12G18160, EPlOPUG00000004139, OPUNC01G38820, OPUNC04G19630, OPUNC08G01070, EPlOPUG00000002654, OPUNC07G22050, OPUNC05G13570, OPUNC02G15190, OPUNC05G01260, EPlOPUG00000001456, EPlOPUG00000003985, OPUNC03G21630, OPUNC08G07970, OPUNC01G35600, OPUNC10G09010,
OPUNC11G11700, OPUNC01G16870, OPUNC01G06960, OPUNC04G26760, OPUNC09G15750, OPUNC05G22390, EPlOPUG00000004717, OPUNC06G00150, OPUNC08G11090, OPUNC03G24550, OPUNC03G35920, OPUNC05G20410, OPUNC07G20100, OPUNC06G13930, EPlOPUG00000002347, OPUNC03G17590, EPlOPUG00000004750, OPUNC08G11340, OPUNC02G19800, OPUNC05G03590, OPUNC02G27810, OPUNC02G29860, OPUNC09G10360, OPUNC02G20820, OPUNC05G05870,
OPUNC09G18190, OPUNC10G03130, OPUNC07G04880, EPlOPUG00000000340, OPUNC05G12380, OPUNC09G04220, OPUNC10G03300, OPUNC01G32170, OPUNC04G00900, OPUNC02G01580, OPUNC07G03940, OPUNC08G21580, EPlOPUG00000000524, OPUNC01G20090, OPUNC04G25200, OPUNC11G17250, OPUNC01G18110, EPlOPUG00000002340, OPUNC01G41240, OPUNC10G06510, OPUNC03G16950, OPUNC03G15070, EPlOPUG00000004383, EPlOPUG00000002519, OPUNC05G07550,
OPUNC05G21190, OPUNC03G38280, OPUNC09G17380, OPUNC07G05890, OPUNC02G24210, OPUNC05G13590, OPUNC11G02930, OPUNC05G08650, OPUNC10G12010, OPUNC08G13810, OPUNC08G21340, OPUNC09G06950, OPUNC06G22930, EPlOPUG00000000550, OPUNC02G07300, OPUNC01G22250, OPUNC12G00900, OPUNC04G09620, OPUNC05G13560, OPUNC01G17470, OPUNC03G23820, EPlOPUG00000002557, OPUNC09G13790, OPUNC09G16070, OPUNC03G15990,
EPlOPUG00000003736, OPUNC10G15680, EPlOPUG00000001492, OPUNC01G27640, OPUNC10G07620, OPUNC07G24860, OPUNC03G34520, OPUNC07G24770, OPUNC01G07970, OPUNC05G02780, OPUNC10G16750, OPUNC06G09220, OPUNC09G03780, OPUNC06G24800, OPUNC01G04130, OPUNC07G00860, OPUNC06G05180, OPUNC07G21760, OPUNC02G29600, OPUNC02G07190, OPUNC05G15330, OPUNC06G25830, OPUNC09G18330, OPUNC07G22730, OPUNC10G17570,
EPlOPUG00000003067, OPUNC01G37010, OPUNC04G02660, OPUNC08G09670, OPUNC07G13770, OPUNC08G06070, OPUNC08G01470, OPUNC01G40550, OPUNC02G14240, OPUNC05G21430, EPlOPUG00000000018, OPUNC11G04370, OPUNC02G16480, OPUNC12G03180, OPUNC11G16690, EPlOPUG00000001830, OPUNC01G13920, OPUNC03G29970, OPUNC03G31150, OPUNC01G24700, EPlOPUG00000004724, OPUNC08G09600, OPUNC01G11230, OPUNC02G13420, EPlOPUG00000002175,
OPUNC03G37330, OPUNC08G19090, OPUNC12G11760, OPUNC03G29480, OPUNC04G19840, EPlOPUG00000004955, OPUNC04G21960, OPUNC01G18260, OPUNC01G17160, EPlOPUG00000004960, OPUNC07G21190, OPUNC07G12990, EPlOPUG00000001676, OPUNC06G01150, OPUNC07G16640, OPUNC05G11880, P15, OPUNC04G15730, OPUNC06G09420, OPUNC06G11940, OPUNC08G06090, OPUNC06G10060, EPlOPUG00000002486, OPUNC05G16560, EPlOPUG00000001659,
OPUNC07G17170, OPUNC02G01300, OPUNC11G20170, OPUNC12G12360, OPUNC02G35710, OPUNC12G15720, OPUNC03G17300, OPUNC02G07360, OPUNC03G14290, OPUNC04G17220, OPUNC01G31130, EPlOPUG00000002201, OPUNC01G18760, OPUNC03G25330, OPUNC08G17350, OPUNC02G21220, OPUNC03G27120, OPUNC03G23410, OPUNC06G18700, OPUNC10G03020, EPlOPUG00000004938, OPUNC07G17730, OPUNC05G02820, OPUNC03G06190, OPUNC01G01380,
OPUNC03G08770, OPUNC06G04730, EPlOPUG00000004386, EPlOPUG00000002009, OPUNC01G00900, OPUNC07G19030, OPUNC11G15790, OPUNC06G01790, EPlOPUG00000001693, EPlOPUG00000003676, OPUNC12G08830, EPlOPUG00000002236, EPlOPUG00000002858, EPlOPUG00000004160, OPUNC04G20980, OPUNC11G13070, OPUNC06G17010, EPlOPUG00000004751, OPUNC09G08850, OPUNC07G16590, OPUNC04G04360, OPUNC07G21880, OPUNC10G06950, OPUNC02G23940, OPUNC04G25090,
EPlOPUG00000003193, OPUNC09G17820, OPUNC03G09900, PFK, OPUNC09G00760, OPUNC08G08130, EPlOPUG00000004198, OPUNC06G12530, OPUNC05G05840, OPUNC07G13860, OPUNC06G14610, EPlOPUG00000002400, OPUNC07G04730, OPUNC04G08180, OPUNC07G06250, OPUNC06G08330, OPUNC05G02020, EPlOPUG00000002535, EPlOPUG00000003283, OPUNC08G11020, OPUNC07G11300, OPUNC10G15760, OPUNC06G05330, OPUNC01G02790, OPUNC02G21880,
OPUNC11G18140, EPlOPUG00000002579, OPUNC06G20040, OPUNC01G06720, OPUNC11G12920, EPlOPUG00000004683, OPUNC03G00540, OPUNC06G18550, OPUNC01G44110, EPlOPUG00000003034, OPUNC02G22090, EPlOPUG00000002405, OPUNC12G09640, OPUNC02G08430, OPUNC06G02080, OPUNC02G29110, OPUNC08G04910, OPUNC04G11240, OPUNC03G03410, OPUNC04G00910, EPlOPUG00000004714, OPUNC11G03110, OPUNC03G06270, OPUNC08G14490, OPUNC03G28050,
OPUNC11G09150, OPUNC02G04540, OPUNC02G01040, OPUNC02G13000, OPUNC08G20290, EPlOPUG00000004881, OPUNC06G15690, OPUNC01G39040, OPUNC08G11520, OPUNC03G32140, OPUNC01G02040, OPUNC10G00070, OPUNC02G02450, OPUNC07G06860, OPUNC03G27030, OPUNC12G16630, OPUNC03G25720, OPUNC04G06740, EPlOPUG00000001536, OPUNC10G14210, OPUNC03G02870, EPlOPUG00000003558, OPUNC10G17180, OPUNC03G14390, OPUNC04G24590,
OPUNC07G24170, EPlOPUG00000002864, OPUNC11G18270, OPUNC06G11710, OPUNC06G08420, OPUNC04G22190, OPUNC08G10010, OPUNC03G20720, OPUNC03G30750, EPlOPUG00000003979, OPUNC01G21770, EPlOPUG00000001547, OPUNC01G23630, OPUNC01G04010, OPUNC01G10010, EPlOPUG00000004687, OPUNC06G03780, OPUNC02G26090, OPUNC04G09000, OPUNC03G37020, OPUNC10G05550, OPUNC09G11760, OPUNC12G15810, OPUNC01G36300, OPUNC09G06840,
OPUNC03G30160, EPlOPUG00000002990, EPlOPUG00000000187, OPUNC02G14610, OPUNC07G21090, OPUNC03G10110, OPUNC07G11230, EPlOPUG00000003059, OPUNC05G21330, OPUNC09G14090, OPUNC08G04200, OPUNC07G13550, OPUNC09G13060, OPUNC03G33610, OPUNC08G14600, OPUNC01G26780, OPUNC04G06930, OPUNC03G13410, OPUNC06G06500, OPUNC01G40460, EPlOPUG00000001070, OPUNC11G12580, OPUNC03G11200, OPUNC01G18800, OPUNC01G20490,
OPUNC05G21220, OPUNC06G20780, OPUNC11G08750, OPUNC08G02460, OPUNC02G23930, OPUNC01G38470, OPUNC06G21310, EPlOPUG00000001346, OPUNC08G20800, OPUNC03G37400, OPUNC03G17420, OPUNC03G07430, OPUNC06G17300, EPlOPUG00000002387, OPUNC06G10610, OPUNC06G10090, OPUNC03G26180, OPUNC10G09020, EPlOPUG00000001742, OPUNC08G05150, OPUNC05G18550, OPUNC03G15830, EPlOPUG00000001101, OPUNC06G14320, OPUNC10G12210,
OPUNC07G15090, OPUNC06G14990, OPUNC01G39300, OPUNC03G01480, OPUNC01G03290, OPUNC06G06210, OPUNC12G10290, OPUNC02G32900, OPUNC10G01780, EPlOPUG00000002620, OPUNC04G12520, OPUNC01G39340, EPlOPUG00000003578, OPUNC06G09990, EPlOPUG00000000432, OPUNC04G19080, OPUNC12G04500, OPUNC03G16730, OPUNC11G00490, OPUNC02G28690, OPUNC01G35110, OPUNC12G16720, OPUNC02G08420, OPUNC03G08790, OPUNC01G27630,
OPUNC03G08110, OPUNC11G13900, OPUNC12G04540, OPUNC03G35200, OPUNC03G35870, OPUNC03G00140, OPUNC05G23090, OPUNC03G36550, EPlOPUG00000000554, OPUNC11G02550, OPUNC01G20410, OPUNC09G17640, OPUNC07G21140, OPUNC03G07370, EPlOPUG00000002397, EPlOPUG00000000600, OPUNC01G05360, OPUNC07G24480, OPUNC06G04580, OPUNC03G22490, OPUNC08G01320, EPlOPUG00000005006, EPlOPUG00000004561, EPlOPUG00000002916, OPUNC05G18720,
OPUNC03G32360, OPUNC12G08520, OPUNC03G04950, OPUNC09G09510, OPUNC08G10490, OPUNC04G26750, EPlOPUG00000000135, OPUNC03G07140, OPUNC07G13640, OPUNC11G03970, OPUNC07G15070, OPUNC04G00550, OPUNC05G03420, OPUNC07G10510, EPlOPUG00000005055, OPUNC04G16200, EPlOPUG00000000363, OPUNC11G01560, OPUNC02G18240, OPUNC12G13860, OPUNC02G30730, OPUNC06G16600, OPUNC11G17370, EPlOPUG00000004269, OPUNC07G08210,
OPUNC07G07200, OPUNC10G17380, OPUNC04G06990, EPlOPUG00000000647, OPUNC08G19410, OPUNC11G08400, OPUNC01G23560, EPlOPUG00000000926, EPlOPUG00000000490, OPUNC09G13960, OPUNC03G11390, EPlOPUG00000002399, OPUNC01G03520, OPUNC08G13440, EPlOPUG00000000374, OPUNC03G21980, EPlOPUG00000000290, OPUNC12G02560, OPUNC06G10830, EPlOPUG00000001907, OPUNC07G14570, OPUNC07G21660, OPUNC01G42530, OPUNC11G18930, OPUNC10G12180,
OPUNC05G09280, OPUNC04G23430, OPUNC12G07310, OPUNC01G06450, OPUNC01G23430, OPUNC02G06770, OPUNC02G32100, OPUNC06G04230, OPUNC10G08280, OPUNC11G06030, OPUNC07G12230, OPUNC04G11210, OPUNC10G06240, OPUNC10G11660, OPUNC08G10460, OPUNC01G38200, EPlOPUG00000004704, OPUNC03G25900, EPlOPUG00000005156, OPUNC08G22050, OPUNC09G04840, OPUNC03G33750, OPUNC02G20120, EPlOPUG00000000640, OPUNC11G13840,
OPUNC01G23800, EPlOPUG00000001106, OPUNC03G27150, OPUNC07G23600, OPUNC12G05920, EPlOPUG00000001282, OPUNC10G12410, OPUNC03G35560, OPUNC01G44340, OPUNC09G11020, OPUNC04G27550, OPUNC08G12160, OPUNC05G09800, EPlOPUG00000003040, OPUNC07G11690, OPUNC08G05300, EPlOPUG00000000457, OPUNC05G12710, OPUNC02G03170, OPUNC08G20160, OPUNC09G09800, OPUNC01G25700, OPUNC01G22370, OPUNC10G15020, OPUNC07G17040,
OPUNC03G19630, OPUNC11G10330, OPUNC07G13730, OPUNC11G11190, OPUNC10G09890, OPUNC03G19900, OPUNC08G04710, OPUNC11G05650, EPlOPUG00000003498, EPlOPUG00000004959, OPUNC07G17790, OPUNC06G22640, EPlOPUG00000000687, OPUNC06G01710, EPlOPUG00000002895, OPUNC01G23190, OPUNC12G18580, EPlOPUG00000003292, EPlOPUG00000001891, OPUNC11G14300, EPlOPUG00000000494, OPUNC12G13130, EPlOPUG00000004940, OPUNC04G06810, EPlOPUG00000001495,
EPlOPUG00000001783, OPUNC09G00860, OPUNC07G04640, OPUNC04G10970, EPlOPUG00000004146, OPUNC09G10350, OPUNC11G01350, OPUNC11G14090, OPUNC09G04920, OPUNC09G08450, EPlOPUG00000000164, EPlOPUG00000001009, OPUNC03G08810, OPUNC05G18360, OPUNC11G17080, EPlOPUG00000000123, OPUNC03G29540, EPlOPUG00000003844, EPlOPUG00000003845, OPUNC06G15830, OPUNC03G33630, EPlOPUG00000000611, OPUNC10G00140, OPUNC05G19870, OPUNC07G16660,
OPUNC03G25830, OPUNC02G04830, OPUNC09G07660, OPUNC11G09190, OPUNC02G19520, OPUNC04G06560, OPUNC09G01980, EPlOPUG00000004926, OPUNC10G08660, EPlOPUG00000000489, OPUNC06G20390, OPUNC04G27080, OPUNC11G00940, EPlOPUG00000000616, OPUNC04G10340, OPUNC06G04410, OP_Ba0089L24.4, OPUNC06G09800, OPUNC01G30250, OPUNC01G38270, OPUNC05G00520, OPUNC06G07330, EPlOPUG00000004235, OPUNC11G17140, OPUNC04G09020,
OPUNC05G08600, EPlOPUG00000002173, OPUNC04G28330, OPUNC08G06900, OPUNC06G02370, OPUNC01G29830, OPUNC12G13430, OPUNC11G00210, EPlOPUG00000002648, OPUNC06G02120, OPUNC02G01760, OPUNC06G21780, EPlOPUG00000001378, OPUNC05G16150, OPUNC01G27240, OPUNC10G14180, EPlOPUG00000004094, OPUNC02G32320, OPUNC05G12720, OPUNC01G00920, OPUNC04G22870, OPUNC05G04620, OPUNC02G09480, OPUNC01G42710, OPUNC03G08030,
EPlOPUG00000004737, OPUNC01G41830, OPUNC12G08570, OPUNC03G34410, OPUNC01G06560, OPUNC11G16520, OPUNC01G21760, EPlOPUG00000003710, EPlOPUG00000000277, EPlOPUG00000000332, OPUNC12G14170, OPUNC12G15570, EPlOPUG00000002602, OPUNC09G09760, OPUNC04G22670, OPUNC05G22020, EPlOPUG00000000080, OPUNC03G23910, OPUNC04G17370, OPUNC11G16080, EPlOPUG00000003003, OPUNC01G06900, OPUNC11G00850, OPUNC04G09230, OPUNC07G07210,
OPUNC05G06340, OPUNC04G23710, NTH1, OPUNC09G16030, EPlOPUG00000003722, OPUNC09G06820, EPlOPUG00000004387, EPlOPUG00000002991, OPUNC01G37180, OPUNC01G32220, EPlOPUG00000002829, OPUNC06G13740, OPUNC12G17700, OPUNC07G13560, OPUNC09G00610, EPlOPUG00000003666, OPUNC03G35050, OPUNC05G09910, OPUNC03G17930, EPlOPUG00000000609, OPUNC08G09480, EPlOPUG00000004106, OPUNC10G03770, OPUNC11G06280, OPUNC06G18290,
OPUNC09G12830, OPUNC12G08730, OPUNC07G02650, OPUNC02G05500, OPUNC10G09770, OPUNC04G12630, OPUNC07G13530, EPlOPUG00000003031, OPUNC08G10920, OPUNC08G08780, OPUNC11G09300, OPUNC03G14770, OPUNC03G08250, OPUNC03G05190, OPUNC02G03080, OPUNC03G17960, OPUNC10G08040, OPUNC08G04510, OPUNC09G04660, OPUNC03G38260, EPlOPUG00000000817, OPUNC05G11740, OPUNC04G19200, OPUNC09G13600, OPUNC05G00340,
OPUNC06G18020, OPUNC12G17530, OPUNC11G17240, OPUNC12G11150, OPUNC01G20390, OPUNC08G15250, OPUNC12G04700, EPlOPUG00000000318, EPlOPUG00000004309, EPlOPUG00000003699, OPUNC12G12960, OPUNC03G32180, OPUNC09G00780, OPUNC08G05120, OPUNC07G04630, EPlOPUG00000004946, OPUNC01G12990, OPUNC03G34470, OPUNC08G17710, OPUNC07G05310, OPUNC08G17210, OPUNC02G04850, OPUNC06G10570, EPlOPUG00000004267, OPUNC03G11380,
EPlOPUG00000001567, OPUNC02G22190, OPUNC01G29890, OPUNC04G07340, OPUNC12G07360, OPUNC07G22660, OPUNC01G35810, OPUNC03G34400, OPUNC02G20860, P26-2, OPUNC09G13900, OPUNC01G06510, OPUNC07G14200, OPUNC06G16490, OPUNC03G02500, OPUNC01G00970, OPUNC02G33160, OPUNC02G25570, OPUNC05G03440, OPUNC03G38890, OPUNC01G27800, OPUNC04G07810, OPUNC03G17020, OPUNC12G12490, EPlOPUG00000000165,
OPUNC06G22850, OPUNC09G13140, EPlOPUG00000002812, OPUNC08G13720, OPUNC05G19610, OPUNC01G09740, OPUNC04G21790, OPUNC06G04200, EPlOPUG00000001849, EPlOPUG00000000027, OPUNC06G22770, OPUNC11G09120, OPUNC10G10540, OPUNC03G11600, OPUNC01G25930, OPUNC09G06410, OPUNC04G28350, EPlOPUG00000003388, OPUNC01G37940, OPUNC02G27470, OPUNC07G00500, OPUNC12G05730, OPUNC09G07400, OPUNC07G08570, EPlOPUG00000002008,
OPUNC01G26700, EPlOPUG00000004460, OPUNC01G14180, OPUNC01G27880, OPUNC07G19120, OPUNC05G21540, OPUNC01G06340, OPUNC03G37070, OPUNC04G07350, EPlOPUG00000000876, OPUNC07G24520, EPlOPUG00000002055, OPUNC11G10210, EPlOPUG00000000959, OPUNC10G10260, OPUNC02G24640, OPUNC10G15920, OPUNC08G11780, OPUNC02G28650, OPUNC04G22470, OPUNC08G17510, OPUNC02G35020, OPUNC12G04220, EPlOPUG00000002967, OPUNC04G27470,
OPUNC08G04280, OPUNC02G04130, OPUNC07G24910, OPUNC06G07740, OPUNC01G23330, OPUNC05G11620, OPUNC02G21620, OPUNC03G07780, EPlOPUG00000002921, OPUNC03G09450, OPUNC06G24920, OPUNC04G07020, EPlOPUG00000004957, EPlOPUG00000002184, OPUNC02G15480, OPUNC02G09990, OPUNC04G05270, EPlOPUG00000001905, OPUNC12G04550, OPUNC09G17070, OPUNC01G31490, OPUNC07G09690, OPUNC04G21690, OPUNC02G32890, OPUNC10G12170,
OPUNC04G06870, OPUNC12G11080, OPUNC11G07520, OPUNC08G04210, EPlOPUG00000004296, OPUNC09G01680, OPUNC10G16820, OPUNC07G23550, OPUNC04G09220, OPUNC12G14180, EPlOPUG00000002487, OPUNC05G12360, EPlOPUG00000001141, EPlOPUG00000000431, EPlOPUG00000001469, OPUNC09G17200, OPUNC02G02850, OPUNC08G08360, OPUNC07G15320, OPUNC03G21300, OPUNC02G26430, OPUNC05G10080, EPlOPUG00000003374, EPlOPUG00000003972, OPUNC08G11050,
EPlOPUG00000002056, OPUNC04G08260, EPlOPUG00000002395, OPUNC08G00810, OPUNC11G06510, EPlOPUG00000002116, OPUNC02G01610, OPUNC02G10510, OPUNC02G12860, OPUNC04G04380, OPUNC08G16180, OPUNC05G17100, OPUNC05G11590, OPUNC11G08990, OPUNC03G14900, OPUNC05G08380, OPUNC07G15980, OPUNC06G01020, OPUNC04G06350, OPUNC06G08350, OPUNC06G23850, OPUNC01G31290, OPUNC01G20670, OPUNC08G07100, OPUNC06G23830,
OPUNC05G06260, OPUNC06G14560, OPUNC04G04110, OPUNC11G08970, OPUNC05G13600, OPUNC06G10130, EPlOPUG00000004163, OPUNC04G03580, EPlOPUG00000003990, OPUNC06G10300, EPlOPUG00000002350, OPUNC04G00600, OPUNC12G11050, OPUNC05G05140, OPUNC05G25410, EPlOPUG00000004698, OPUNC01G16520, OPUNC03G33870, EPlOPUG00000001038, OPUNC02G14810, OPUNC08G11380, OPUNC06G00920, OPUNC04G18110, OPUNC08G19570, OPUNC09G17560,
OPUNC01G43360, OPUNC05G05270, OPUNC05G01430, OPUNC05G05580, OPUNC12G10850, OPUNC03G35830, OPUNC11G04320, OPUNC02G33110, OPUNC03G34460, OPUNC09G09830, EPlOPUG00000001589, OPUNC07G24010, OPUNC01G24980, OPUNC05G24520, OPUNC01G27740, EPlOPUG00000000169, OPUNC05G24660, EPlOPUG00000003788, OPUNC12G08920, EPlOPUG00000003229, OPUNC03G24520, OPUNC04G12760, OPUNC10G11990, EPlOPUG00000001694, OPUNC09G06280,
OPUNC03G21550, OPUNC10G04670, OPUNC02G30280, OPUNC02G18880, OPUNC07G22780, OPUNC01G23020, OPUNC09G05180, OPUNC03G10680, EPlOPUG00000001255, OPUNC08G16280, OPUNC03G02580, OPUNC08G00840, OPUNC09G02110, OPUNC06G01970, OPUNC06G13030, OPUNC02G03620, OPUNC04G03360, OPUNC07G23800, EPlOPUG00000003917, OPUNC04G12320, OPUNC07G07530, EPlOPUG00000000014, OPUNC06G00400, OPUNC07G00210, EPlOPUG00000000632,
OPUNC12G00210, OPUNC02G05430, OPUNC02G25120, OPUNC03G17360, EPlOPUG00000001581, OPUNC03G08370, EPlOPUG00000003824, OPUNC03G36250, OPUNC01G08630, OPUNC11G10450, OPUNC05G00670, OPUNC02G13600, OPUNC04G04710, OPUNC10G15840, EPlOPUG00000003315, EPlOPUG00000002043, EPlOPUG00000003259, OPUNC01G05630, OPUNC03G07790, OPUNC02G32300, OPUNC09G18610, EPlOPUG00000004020, OPUNC01G27270, OPUNC07G01650, EPlOPUG00000000828,
OPUNC08G08120, OPUNC04G09720, EPlOPUG00000004533, OPUNC02G01560, OPUNC09G02200, OPUNC06G20890, EPlOPUG00000001851, OPUNC03G38870, OPUNC07G10440, OPUNC09G10140, EPlOPUG00000001509, OPUNC06G22040, OPUNC07G20270, OPUNC06G23780, EPlOPUG00000004483, OPUNC06G05130, EPlOPUG00000001498, OPUNC12G01620, OPUNC05G11840, OPUNC07G08720, OPUNC12G02620, OPUNC02G35140, OPUNC06G24610, OPUNC02G10670, OPUNC09G18580,
OPUNC07G13500, OPUNC10G05770, EPlOPUG00000005151, EPlOPUG00000002424, OPUNC04G06120, OPUNC07G08460, EPlOPUG00000004115, OPUNC10G03270, OPUNC01G18050, OPUNC08G01730, OPUNC07G14780, OPUNC01G22180, EPlOPUG00000002172, OPUNC06G12060, EPlOPUG00000002475, OPUNC10G12280, OPUNC12G08110, OPUNC10G10430, OPUNC04G07470, OPUNC09G10530, OPUNC02G27490, OPUNC07G16450, OPUNC08G17590, OPUNC01G37030, OPUNC04G10550,
OPUNC10G15470, OPUNC01G39020, OPUNC02G09140, OPUNC09G09490, OPUNC08G18490, OPUNC01G02260, OPUNC02G25700, EPlOPUG00000000309, OPUNC07G02540, OPUNC03G35530, OPUNC08G19240, OPUNC04G10310, OPUNC11G15050, OPUNC08G13780, OPUNC08G01770, OPUNC02G08440, EPlOPUG00000004255, EPlOPUG00000000786, OPUNC10G01940, OPUNC02G01620, EPlOPUG00000001320, OPUNC11G01850, OPUNC01G44360, OPUNC05G09700, OPUNC11G11990,
OPUNC02G29980, OPUNC01G32730, EPlOPUG00000004716, OPUNC10G00910, EPlOPUG00000003586, OPUNC05G25760, OPUNC07G03780, OPUNC08G21650, EPlOPUG00000003762, EPlOPUG00000000117, OPUNC01G26810, EPlOPUG00000002017, OPUNC04G11590, OPUNC01G28780, OPUNC09G02420, OPUNC11G02040, OPUNC10G11460, OPUNC09G07850, OPUNC05G18960, EPlOPUG00000003194, OPUNC01G18590, OPUNC02G05680, OPUNC06G10590, OPUNC01G19120, OPUNC10G15730,
OPUNC01G36060, OPUNC04G06400, EPlOPUG00000002791, OPUNC03G20930, OPUNC03G14300, OPUNC04G28060, OPUNC06G01140, OPUNC05G25530, OPUNC02G06510, OPUNC02G34640, OPUNC05G13980, OPUNC07G17680, OPUNC01G29170, OPUNC10G07580, OPUNC06G18600, OP_Ba0021N11.13, OPUNC02G23010, OPUNC06G21570, OPUNC03G26560, OPUNC03G35840, OPUNC06G20170, OPUNC01G17970, OPUNC05G17730, OPUNC02G07700, OPUNC12G15770,
OPUNC03G10900, OPUNC04G02030, OPUNC03G22270, OPUNC10G11690, EPlOPUG00000003309, OPUNC11G16130, OPUNC06G22880, OPUNC05G08690, OPUNC04G17420, OPUNC08G05710, OPUNC10G04880, OPUNC04G19180, OPUNC12G05880, OPUNC07G05960, OPUNC03G36410, EPlOPUG00000000827, OPUNC04G07490, OPUNC12G18100, EPlOPUG00000000291, OPUNC12G17060, EPlOPUG00000004248, OPUNC06G25860, OPUNC02G03200, OPUNC09G09300, OPUNC03G05960,
EPlOPUG00000002914, OPUNC07G12300, OPUNC01G24660, OPUNC02G05040, OPUNC05G20120, EPlOPUG00000002669, OPUNC11G18350, OPUNC11G14660, OPUNC11G14730, OPUNC04G01460, EPlOPUG00000003892, OPUNC05G16040, OPUNC07G02800, OPUNC03G07240, OPUNC06G02950, EPlOPUG00000003530, OPUNC08G08650, EPlOPUG00000004684, OPUNC07G12250, OPUNC12G05280, OPUNC08G03010, OPUNC04G05870, OPUNC05G10900, EPlOPUG00000001872, OPUNC11G01380
